# External stimuli response > virus > tobamovirus multiplication > replication host factor (TOM2A)

Organism: Tarenaya hassleriana
Source: MapMan bin assignment (PLAZA 5.0)

Genes assigned to this bin (2):
- THA.LOC104798475
- THA.LOC104812751

Identifier: 26.11.2.2
Parent bin: External stimuli response > virus > tobamovirus multiplication
